XMP biosynthesis via de novo pathway in Pseudonocardia alni

Class: Purine metabolism. Proteins placed by automatic annotation (unreviewed entries).

Sub-pathway: XMP from IMP
Step 1 of 1: IMP dehydrogenase (EC 1.1.1.205). Genes: guaB (HDA37_003910, A0A852WBE5)
  IMP + NAD(+) + H2O = XMP + NADH + H(+) [RHEA:11708]
